GMP biosynthesis in Niallia taxi

Class: Purine metabolism. Proteins placed by automatic annotation (unreviewed entries).

Sub-pathway: GMP from XMP (L-Gln route)
Step 1 of 1: GMP synthase (glutamine-hydrolyzing) (EC 6.3.5.2). Genes: guaA (EM808_26725, A0A3S2X509)
  XMP + L-glutamine + ATP + H2O = GMP + L-glutamate + AMP + diphosphate + 2 H(+) [RHEA:11680]
